Lipoprotein biosynthesis (N-acyl transfer) in Parvibium lacunae

Class: Protein modification. Proteins placed by automatic annotation (unreviewed entries).

Member: apolipoprotein N-acyltransferase (EC 2.3.1.269). Genes: lnt (DU000_06245, A0A368L4A2)
  N-terminal S-1,2-diacyl-sn-glyceryl-L-cysteinyl-[lipoprotein] + a glycerophospholipid = N-acyl-S-1,2-diacyl-sn-glyceryl-L-cysteinyl-[lipoprotein] + a 2-acyl-sn-glycero-3-phospholipid + H(+) [RHEA:48228]
